Protein homeostasis > proteolysis > serine-type peptidase activities > S8-class protease (subtilisin) families > protease (SBT2)
Zea mays, MapMan bin assignment (PLAZA 5.0)

Identifier: 19.4.2.1.2
Parent bin: Protein homeostasis > proteolysis > serine-type peptidase activities > S8-class protease (subtilisin) families

Genes assigned to this bin (6):
- LOC100274487 (uncharacterized LOC100274487)
- LOC100381627 (Subtilisin-like protease SBT2.1)
- LOC103629592 (subtilisin-like protease)
- LOC103636612 (subtilisin-like protease SBT2.3)
- LOC103646128 (subtilisin-like protease SBT2.5)
- Zm00001eb419540
